2029117.3 (emmamglass/ProbioticsAndWomensHealth): Vitamin B6 metabolism
Organism: Vandammella animalimorsus
13 reactions and 9 genes.
The model file names no subsystems; reactions are grouped by the subsystem or pathway that their identifiers have in BiGG, VMH, KEGG or MetaCyc, so a group may be only a fragment of its pathway.
Gene identifiers with a prefix, such as aon:DEH84_03195, appear to be sequence matches in KEGG and can belong to other species.

1. Pyridoxine:oxygen oxidoreductase (deaminating) (rxn01252_c), EC 1.1.3.12, 1.4.3.5
   Pyridoxol + O2 -> Pyridoxal + H2O2  (cytosol)
   Genes: aon:DEH84_03195

2. PYRIDOXINE-4-DEHYDROGENASE-RXN (rxn38275_c), EC 1.1.1.65
   NADP + Pyridoxol <-> NADPH + H+ + Pyridoxal  (cytosol)
   Genes: rru:Rru_A1059 or aswu:HUW51_14810

3. Rxnbwi-11.D (rxn38691_c), EC 2.7.1.35
   ATP + Pyridoxal <-> ADP + Pyridoxal phosphate + H+  (cytosol)
   Genes: pfv:Psefu_1730

4. Pyridoxamine:oxygen oxidoreductase (deaminating) (rxn01251_c), EC 1.4.3.5
   PM + H2O + O2 -> NH3 + H2O2 + Pyridoxal  (cytosol)
   Genes: aon:DEH84_03195

5. O-Phospho-4-hydroxy-L-threonine:2-oxoglutarate aminotransferase (rxn03445_c), EC 2.6.1.52
   4-(Phosphonooxy)-threonine + 2-Oxoglutarate <-> 2-Oxo-3-hydroxy-4-phosphobutanoate + L-Glutamate  (cytosol)
   Genes: aaa:Acav_1974

6. 2.7.1.35 (Plastidal) (rxn38692_c), EC 2.7.1.-
   ATP + Pyridoxol <-> ADP + H+ + Pyridoxine phosphate  (cytosol)
   Genes: pfv:Psefu_1730

7. 1.4.3.5 (Plastidal) (rxn38693_c)
   Pyridoxine phosphate + O2 -> Pyridoxal phosphate + H2O2  (cytosol)
   Genes: aon:DEH84_03195

8. 2.7.1.35 (Plastidal) (rxn38694_c)
   ATP + PM <-> ADP + H+ + Pyridoxamine phosphate  (cytosol)
   Genes: pfv:Psefu_1730

9. 1.4.3.5 (Plastidal) (rxn31960_c)
   Pyridoxamine phosphate + H2O + O2 -> NH3 + Pyridoxal phosphate + H2O2  (cytosol)
   Genes: aon:DEH84_03195

10. O-Phospho-4-hydroxy-L-threonine phospho-lyase (adding water) (rxn03446_c), EC 4.2.3.1
   H2O + 4-(Phosphonooxy)-threonine -> 4-Hydroxy-L-threonine + Phosphate  (cytosol)
   Genes: otk:C6570_08545

11. NAD-dependent threonine 4-phosphate dehydrogenase (rxn03951_c), EC 1.1.1.262
   NAD + 4-(Phosphonooxy)-threonine <-> 2-Amino-3-oxo-4-phosphonooxybutyrate + NADH + H+  (cytosol)
   Genes: rhj:HZY79_12550

12. rxn05116 (rxn05116_c)
   H+ + 2-Amino-3-oxo-4-phosphonooxybutyrate -> CO2 + 3-Amino-2-oxopropyl phosphate  (cytosol)
   Genes: rhj:HZY79_12550

13. pyridoxine 5'-phosphate synthase (rxn04070_c), EC 2.6.99.2
   3-Amino-2-oxopropyl phosphate + 1-deoxy-D-xylulose5-phosphate -> 2 H2O + Phosphate + H+ + Pyridoxine phosphate  (cytosol)
   Genes: ctt:CtCNB1_0984 or dsf:UWK_02766

Genes: aon:DEH84_03195, aaa:Acav_1974, rru:Rru_A1059, aswu:HUW51_14810, ctt:CtCNB1_0984, dsf:UWK_02766, pfv:Psefu_1730, otk:C6570_08545, rhj:HZY79_12550